tyrosine degradation I

Organism: Vigna radiata
Source: Plant Reactome R-VRA-1119506

Inferred computationally, by protein orthology, from the curated rice pathway; names of forms and residue numbers follow that pathway's proteins.

Parent pathway: Amino acid catabolism

Steps, following the curated links (steps without a link are placed after those that make their inputs):

Step 1. Homogentisate 1,2-dioxygenase
O2 + HGTA -> 4MAA
Compartment: cytosol
Enzyme or catalyst: LOC106756101, homogentisate 1,2-dioxygenase activity (EC 1.13.11.5)
Where:
  HGTA = homogentisate
  4MAA = 4-maleylacetoacetate
Next: step 2

Step 2. Maleylacetoacetate isomerase
4MAA -> 4FAA
Compartment: cytosol
Enzyme or catalyst: Vradi07g26200, maleylacetoacetate isomerase activity (EC 5.2.1.2)
Where:
  4FAA = 4-fumarylacetoacetate(2-)
Next: step 3

Step 3. Fumarylacetoacetase
H2O + 4FAA -> fumarate + ACA
Compartment: mitochondrion
Enzyme or catalyst: fumarylacetoacetase, fumarylacetoacetase activity (EC 3.7.1.2)
Where:
  fumarate = fumaric acid
  ACA = acetoacetic acid
  fumarylacetoacetase = any of LOC106768193, LOC106776178

Step 4. Tyrosine aminotransferase
L-Tyr + 2OG -> L-Glu + HPP
Compartment: cytosol
Enzyme or catalyst: Homologues of aminotransferase / tyrosine transaminase, L-tyrosine:2-oxoglutarate transaminase activity (EC 2.6.1.5)
Where:
  L-Tyr = L-tyrosine zwitterion
  2OG = 2-oxoglutarate(2-)
  L-Glu = L-glutamate(1-)
  HPP = 3-(4-hydroxyphenyl)pyruvate
  Homologues of aminotransferase / tyrosine transaminase = any of LOC106754783, LOC106775828, LOC106754273

Step 5. Tyrosine aminotransferase
L-Tyr [plastid] + 2OG [plastid stroma] -> L-Glu [plastid stroma] + p-hydroxyphenylpyruvate [plastid]
Enzyme or catalyst: Homologues of transaminase / tyrosine transaminase [plastid], L-tyrosine:2-oxoglutarate transaminase activity (EC 2.6.1.5)
Where:
  p-hydroxyphenylpyruvate = 4-hydroxyphenylpyruvic acid
  Homologues of transaminase / tyrosine transaminase = any of LOC106775438, Vradi02g12770

Genes (9): LOC106754273, LOC106754783, LOC106756101, LOC106768193, LOC106775438, LOC106775828, LOC106776178, Vradi02g12770, Vradi07g26200